# Bostr.1040s0016 targets

Organism: Boechera stricta
Source: PlantRegMap
Method: promoter scan with the factor's binding motif, no further support

Genes with the motif in their promoter (553):
Bostr.14419s0033, Bostr.26833s0904, Bostr.5224s0015, Bostr.7200s0083, Bostr.22252s0180, Bostr.25542s0016, Bostr.12481s0001, Bostr.30275s0210, Bostr.2902s0105, Bostr.26675s0293, Bostr.13671s0075, Bostr.0556s0054, Bostr.26675s0204, Bostr.25219s0418, Bostr.7867s0511, Bostr.7867s0101, Bostr.5022s0067, Bostr.18473s0215, Bostr.26959s0011, Bostr.19046s0042, Bostr.26527s0037, Bostr.25993s0443, Bostr.7128s0510, Bostr.1460s0013, Bostr.26675s0130,
Bostr.25494s0010, Bostr.7903s0155, Bostr.10273s0281, Bostr.13671s0412, Bostr.2902s0246, Bostr.19424s0115, Bostr.25993s0576, Bostr.14216s0002, Bostr.10199s0063, Bostr.19424s1043, Bostr.10040s0184, Bostr.26527s0307, Bostr.22157s0135, Bostr.0568s0404, Bostr.6885s0001, Bostr.29223s0030, Bostr.7128s0384, Bostr.20505s0002, Bostr.5325s0084, Bostr.9638s0087, Bostr.23794s0754, Bostr.2570s0308, Bostr.28243s0005, Bostr.2570s0059, Bostr.13671s0198,
Bostr.2618s0013, Bostr.3751s0044, Bostr.3148s0082, Bostr.17016s0001, Bostr.13404s0001, Bostr.19424s0482, Bostr.9600s0005, Bostr.6251s0052, Bostr.7128s0657, Bostr.6922s0002, Bostr.0597s0100, Bostr.0568s0006, Bostr.22252s0060, Bostr.15774s0105, Bostr.14547s0020, Bostr.7128s0011, Bostr.24513s0113, Bostr.27895s0003, Bostr.6758s0040, Bostr.15563s0001, Bostr.19424s0087, Bostr.7867s0325, Bostr.10199s0118, Bostr.10040s0144, Bostr.10064s0072,
Bostr.26833s0225, Bostr.6251s0125, Bostr.2570s0055, Bostr.20505s0105, Bostr.20129s0041, Bostr.18473s0135, Bostr.2570s0073, Bostr.7200s0093, Bostr.26833s0353, Bostr.26527s0095, Bostr.7867s0419, Bostr.0568s0118, Bostr.15774s0282, Bostr.7903s0055, Bostr.26527s0311, Bostr.25993s0480, Bostr.19427s0048, Bostr.26527s0142, Bostr.20129s0242, Bostr.1460s0152, Bostr.25542s0211, Bostr.1460s0181, Bostr.7128s0117, Bostr.12659s0223, Bostr.18351s0017,
Bostr.29223s0034, Bostr.2618s0006, Bostr.7128s0427, Bostr.7867s0168, Bostr.25993s0521, Bostr.8705s0014, Bostr.25993s0272, Bostr.15697s0275, Bostr.7867s1354, Bostr.0568s0020, Bostr.2618s0043, Bostr.20129s0119, Bostr.7128s0403, Bostr.0568s0189, Bostr.18351s0157, Bostr.26326s0113, Bostr.7867s1252, Bostr.10689s0121, Bostr.26527s0431, Bostr.15774s0334, Bostr.10273s0010, Bostr.2902s0067, Bostr.23794s0080, Bostr.7867s0969, Bostr.13129s0035,
Bostr.7128s0155, Bostr.26675s0098, Bostr.0697s0054, Bostr.9345s0023, Bostr.7867s1470, Bostr.3877s0009, Bostr.13129s0344, Bostr.27991s0117, Bostr.7128s0434, Bostr.7867s1444, Bostr.7128s0344, Bostr.28625s0235, Bostr.29827s0125, Bostr.23794s0685, Bostr.6758s0083, Bostr.26833s0054, Bostr.14547s0015, Bostr.22252s0082, Bostr.13671s0217, Bostr.30275s0122, Bostr.30275s0449, Bostr.16335s0071, Bostr.3640s0039, Bostr.6864s0008, Bostr.19424s0612,
Bostr.19424s0457, Bostr.0124s0195, Bostr.25542s0029, Bostr.22157s0055, Bostr.7200s0192, Bostr.26833s0648, Bostr.5325s0027, Bostr.29223s0095, Bostr.26959s0395, Bostr.26959s0169, Bostr.22157s0161, Bostr.19424s0334, Bostr.20129s0158, Bostr.0597s0049, Bostr.26527s0113, Bostr.25463s0241, Bostr.1460s0056, Bostr.23794s0652, Bostr.19424s0357, Bostr.20129s0452, Bostr.30057s0094, Bostr.25463s0153, Bostr.15654s0071, Bostr.10273s0193, Bostr.6251s0155,
Bostr.9638s0072, Bostr.15654s0095, Bostr.3148s0276, Bostr.20903s0059, Bostr.7365s0060, Bostr.2570s0152, Bostr.15774s0221, Bostr.0556s0721, Bostr.26675s0400, Bostr.18813s0003, Bostr.10689s0118, Bostr.22157s0134, Bostr.12659s0301, Bostr.25993s0022, Bostr.30275s0148, Bostr.0597s0040, Bostr.25542s0111, Bostr.7128s0050, Bostr.5224s0014, Bostr.18473s0111, Bostr.2902s0356, Bostr.26959s0412, Bostr.0568s0451, Bostr.7128s0388, Bostr.12659s0238,
Bostr.27895s0099, Bostr.18975s0001, Bostr.8192s0001, Bostr.20129s0499, Bostr.7867s1084, Bostr.2570s0076, Bostr.20129s0179, Bostr.7867s0026, Bostr.25219s0417, Bostr.7867s0596, Bostr.6864s0101, Bostr.2618s0044, Bostr.2570s0021, Bostr.7867s1209, Bostr.18351s0223, Bostr.2902s0139, Bostr.25494s0036, Bostr.15774s0121, Bostr.3148s0042, Bostr.2570s0199, Bostr.30275s0308, Bostr.10199s0165, Bostr.10689s0081, Bostr.22252s0189, Bostr.22252s0027,
Bostr.23794s0120, Bostr.7867s1467, Bostr.21234s0001, Bostr.7128s0315, Bostr.27991s0146, Bostr.7365s0063, Bostr.7128s0428, Bostr.26833s0884, Bostr.6251s0126, Bostr.13083s0047, Bostr.29514s0049, Bostr.3148s0096, Bostr.25494s0016, Bostr.15774s0152, Bostr.18351s0094, Bostr.13129s0225, Bostr.22495s0006, Bostr.25542s0112, Bostr.25463s0401, Bostr.7200s0168, Bostr.10199s0105, Bostr.10089s0032, Bostr.26959s0438, Bostr.25993s0211, Bostr.0568s0205,
Bostr.29223s0025, Bostr.19424s0652, Bostr.7867s1073, Bostr.25463s0154, Bostr.7867s1461, Bostr.15654s0076, Bostr.0556s0466, Bostr.15654s0054, Bostr.18473s0235, Bostr.0124s0007, Bostr.30057s0032, Bostr.7305s0014, Bostr.30275s0106, Bostr.26675s0231, Bostr.2199s0033, Bostr.7867s0456, Bostr.18606s0001, Bostr.19424s0154, Bostr.7867s0117, Bostr.3359s0131, Bostr.18473s0123, Bostr.20129s0485, Bostr.10199s0006, Bostr.26527s0057, Bostr.7128s0251,
Bostr.10040s0193, Bostr.6864s0187, Bostr.13671s0185, Bostr.3877s0001, Bostr.15774s0133, Bostr.2618s0051, Bostr.0556s0711, Bostr.25219s0136, Bostr.3640s0063, Bostr.26527s0217, Bostr.25993s0276, Bostr.1774s0002, Bostr.23794s0349, Bostr.26675s0368, Bostr.5325s0023, Bostr.7867s1626, Bostr.3359s0119, Bostr.22252s0299, Bostr.23327s0001, Bostr.2570s0101, Bostr.2128s0095, Bostr.22252s0285, Bostr.0556s0320, Bostr.18351s0137, Bostr.22685s0006,
Bostr.15774s0010, Bostr.25463s0347, Bostr.18473s0365, Bostr.22157s0115, Bostr.18351s0364, Bostr.15697s0180, Bostr.12659s0393, Bostr.21979s0001, Bostr.6758s0026, Bostr.7200s0037, Bostr.26959s0414, Bostr.10040s0148, Bostr.0556s0408, Bostr.18351s0032, Bostr.22157s0166, Bostr.9638s0088, Bostr.23341s0001, Bostr.26959s0310, Bostr.0556s0094, Bostr.27991s0197, Bostr.26675s0278, Bostr.0568s0015, Bostr.19424s0288, Bostr.2021s0051, Bostr.29044s0060,
Bostr.29044s0031, Bostr.13671s0416, Bostr.25542s0015, Bostr.15774s0302, Bostr.13158s0315, Bostr.3288s0179, Bostr.13158s0170, Bostr.2570s0110, Bostr.15774s0054, Bostr.20129s0460, Bostr.5325s0082, Bostr.19424s0156, Bostr.10040s0068, Bostr.2128s0044, Bostr.15774s0031, Bostr.10040s0163, Bostr.0568s0207, Bostr.15654s0062, Bostr.23794s0568, Bostr.23794s0542, Bostr.25542s0019, Bostr.0124s0110, Bostr.20129s0366, Bostr.10064s0010, Bostr.12659s0128,
Bostr.7867s0152, Bostr.18351s0197, Bostr.26326s0025, Bostr.10040s0005, Bostr.3877s0025, Bostr.26959s0411, Bostr.8169s0007, Bostr.9600s0010, Bostr.3148s0129, Bostr.3359s0148, Bostr.1040s0033, Bostr.26833s0175, Bostr.20055s0030, Bostr.15774s0148, Bostr.22157s0072, Bostr.10273s0194, Bostr.5022s0112, Bostr.10273s0314, Bostr.19424s0324, Bostr.18473s0079, Bostr.0568s0395, Bostr.9600s0002, Bostr.19424s1113, Bostr.18351s0314, Bostr.20129s0481,
Bostr.23794s0333, Bostr.24399s0030, Bostr.0568s0523, Bostr.1774s0035, Bostr.7867s1490, Bostr.1460s0182, Bostr.30275s0010, Bostr.26675s0414, Bostr.8705s0016, Bostr.25219s0029, Bostr.13671s0030, Bostr.0697s0089, Bostr.15697s0362, Bostr.7867s1189, Bostr.0597s0032, Bostr.7867s0429, Bostr.11793s0011, Bostr.9600s0047, Bostr.15697s0331, Bostr.30275s0464, Bostr.19424s0100, Bostr.1460s0015, Bostr.10040s0331, Bostr.0597s0116, Bostr.26527s0065,
Bostr.25993s0023, Bostr.19424s0624, Bostr.23794s0013, Bostr.13404s0004, Bostr.2128s0068, Bostr.24513s0135, Bostr.2128s0150, Bostr.3148s0153, Bostr.3640s0038, Bostr.10273s0254, Bostr.7867s0029, Bostr.3279s0032, Bostr.10273s0334, Bostr.19424s0198, Bostr.25993s0444, Bostr.0597s0191, Bostr.7903s0109, Bostr.13129s0436, Bostr.7867s1359, Bostr.15774s0277, Bostr.14419s0049, Bostr.25993s0266, Bostr.27895s0088, Bostr.0597s0115, Bostr.0568s0334,
Bostr.1460s0014, Bostr.20903s0064, Bostr.13671s0298, Bostr.18473s0107, Bostr.22252s0286, Bostr.28625s0266, Bostr.6864s0260, Bostr.7867s0857, Bostr.19424s0201, Bostr.25542s0099, Bostr.20505s0021, Bostr.20505s0042, Bostr.18473s0225, Bostr.21524s0002, Bostr.23794s0693, Bostr.14419s0078, Bostr.18002s0001, Bostr.10689s0105, Bostr.25219s0570, Bostr.19424s0413, Bostr.26833s0127, Bostr.19424s0928, Bostr.20129s0352, Bostr.28625s0032, Bostr.15697s0342,
Bostr.14881s0011, Bostr.0556s0209, Bostr.15697s0028, Bostr.19424s0693, Bostr.7305s0001, Bostr.9017s0008, Bostr.20129s0049, Bostr.26675s0108, Bostr.29827s0286, Bostr.0556s0650, Bostr.8169s0004, Bostr.22157s0109, Bostr.0568s0019, Bostr.10040s0047, Bostr.9638s0103, Bostr.22157s0171, Bostr.26833s0858, Bostr.22157s0145, Bostr.20129s0358, Bostr.22252s0258, Bostr.23794s0450, Bostr.0556s0506, Bostr.2570s0315, Bostr.3640s0079, Bostr.10273s0080,
Bostr.25542s0140, Bostr.7867s1353, Bostr.27895s0005, Bostr.5835s0001, Bostr.23794s0211, Bostr.2021s0069, Bostr.13158s0330, Bostr.13083s0015, Bostr.0556s0470, Bostr.0697s0155, Bostr.25375s0015, Bostr.0124s0020, Bostr.2199s0038, Bostr.25463s0034, Bostr.15697s0262, Bostr.2902s0265, Bostr.23140s0001, Bostr.3288s0060, Bostr.7867s1094, Bostr.19424s0415, Bostr.23794s0332, Bostr.29514s0016, Bostr.25993s0092, Bostr.26959s0223, Bostr.13129s0226,
Bostr.9638s0110, Bostr.13129s0374, Bostr.23794s0240, Bostr.22252s0305, Bostr.18351s0428, Bostr.25463s0223, Bostr.1460s0171, Bostr.7867s1165, Bostr.6864s0100, Bostr.10273s0030, Bostr.26833s0199, Bostr.22252s0211, Bostr.28625s0213, Bostr.7200s0170, Bostr.25993s0500, Bostr.29223s0115, Bostr.0124s0124, Bostr.20129s0457, Bostr.28625s0277, Bostr.7867s0928, Bostr.15697s0052, Bostr.29223s0202, Bostr.30275s0145, Bostr.27991s0039, Bostr.13129s0192,
Bostr.26833s0930, Bostr.9638s0009, Bostr.15697s0413, Bostr.25463s0410, Bostr.3288s0206, Bostr.2902s0104, Bostr.28243s0055, Bostr.10199s0079, Bostr.2570s0025, Bostr.29223s0082, Bostr.20129s0223, Bostr.3751s0022, Bostr.29505s0042, Bostr.10040s0269, Bostr.19424s0923, Bostr.19427s0009, Bostr.22252s0254, Bostr.0556s0218, Bostr.19424s0183, Bostr.25463s0202, Bostr.2983s0003, Bostr.20129s0413, Bostr.0556s0741, Bostr.18473s0380, Bostr.20055s0041,
Bostr.19006s0001, Bostr.13404s0063, Bostr.7867s0294
